Organism: Mucilaginibacter gossypiicola. Proteins placed by automatic annotation (unreviewed entries).

Sub-pathway: pyridoxal 5'-phosphate from pyridoxine 5'-phosphate
Step 1 of 1: pyridoxal 5'-phosphate synthase (EC 1.4.3.5). Genes: pdxH (SAMN05192574_10391, A0A1H8GCY2)
  pyridoxine 5'-phosphate + O2 = pyridoxal 5'-phosphate + H2O2 [RHEA:15149]
  pyridoxamine 5'-phosphate + O2 + H2O = pyridoxal 5'-phosphate + H2O2 + NH4(+) [RHEA:15817]

Pathway: pyridoxal 5'-phosphate salvage (cofactor metabolism) in Mucilaginibacter gossypiicola.
